# Carbon fixation pathways in prokaryotes - Elizabethkingia miricola
KEGG pathway elb00720
Organism: Elizabethkingia miricola (Prokaryotes > Bacteria > Bacteroidota > Elizabethkingia)
Derived from the reference map by orthology, which does not show that the pathway is active here.
Class: Metabolism > Energy metabolism

Reductive citrate cycle (Arnon-Buchanan cycle) (module M00173, partly present)
(1) Acetyl-CoA => Pyruvate. Reaction R01196 or R10866. No gene is listed for this step.
(2) Pyruvate => Phosphoenolpyruvate. Reaction R00199 or R00206. No gene is listed for this step.
(3) Phosphoenolpyruvate => Oxaloacetate. Orthophosphate + Oxaloacetate <=> H2O + Phosphoenolpyruvate + CO2 (R00345, EC 4.1.1.31). Catalysed by phosphoenolpyruvate carboxylase: ppc (VO54_00728).
(4) Oxaloacetate => (S)-Malate. (S)-Malate + NAD+ <=> Oxaloacetate + NADH + H+ (R00342, EC 1.1.1.37). Catalysed by malate dehydrogenase: mdh (VO54_01892).
(5) (S)-Malate <=> Fumarate. (S)-Malate <=> Fumarate + H2O (R01082, EC 4.2.1.2). Catalysed by fumarate hydratase, class I: fumA (VO54_02784); fumarate hydratase, class II: fumC (VO54_02781).
(6) Fumarate <=> Succinate. Quinone + Succinate <=> Hydroquinone + Fumarate (R02164, EC 1.3.5.1). Catalysed by succinate dehydrogenase flavoprotein subunit: frdA_1 (VO54_01775), frdA_2 (VO54_02276); succinate dehydrogenase iron-sulfur subunit: frdB_1 (VO54_01774), frdB_2 (VO54_02275); succinate dehydrogenase cytochrome b subunit: VO54_01776, VO54_02277.
(7) Succinate => Succinyl-CoA. ATP + Succinate + CoA <=> ADP + Orthophosphate + Succinyl-CoA (R00405, EC 6.2.1.5). Catalysed by succinyl-CoA synthetase alpha subunit: sucD (VO54_03798); succinyl-CoA synthetase beta subunit: sucC (VO54_01992).
(8) Succinyl-CoA => 2-Oxoglutarate. Reaction R01197. No gene is listed for this step.
(9) 2-Oxoglutarate => Isocitrate. Isocitrate + NADP+ <=> 2-Oxoglutarate + CO2 + NADPH + H+ (R00267, EC 1.1.1.42). Catalysed by isocitrate dehydrogenase: icd (VO54_00052).
(10) Isocitrate => cis-Aconitate. Isocitrate <=> cis-Aconitate + H2O (R01900, EC 4.2.1.3). Catalysed by aconitate hydratase: acoA_2 (VO54_00899), acn (VO54_02849).
(11) cis-Aconitate => Citrate. Citrate <=> cis-Aconitate + H2O (R01325, EC 4.2.1.3). Catalysed by aconitate hydratase: acoA_2, acn.
(12) Citrate => (3S)-Citryl-CoA. Reaction R01322. No gene is listed for this step.
(13) (3S)-Citryl-CoA => Oxaloacetate + Acetyl-CoA. Reaction R00354. No gene is listed for this step.

Further reactions
  Acetyl-CoA => Malonyl-CoA. ATP + Acetyl-CoA + HCO3- <=> ADP + Orthophosphate + Malonyl-CoA (R00742, EC 6.4.1.2). Catalysed by acetyl-CoA carboxylase, biotin carboxylase subunit: accC (VO54_02331); acetyl-CoA carboxylase carboxyl transferase subunit alpha: accA (VO54_02341); acetyl-CoA carboxylase carboxyl transferase subunit beta: accD (VO54_02731); acetyl-CoA carboxylase biotin carboxyl carrier protein: accB (VO54_02330).
  (S)-Methylmalonyl-CoA => (R)-Methylmalonyl-CoA. (R)-Methylmalonyl-CoA <=> (S)-Methylmalonyl-CoA (R02765, EC 5.1.99.1). Catalysed by methylmalonyl-CoA/ethylmalonyl-CoA epimerase: VO54_03557.
  (R)-Methylmalonyl-CoA <=> Succinyl-CoA (R00833, EC 5.4.99.2). Catalysed by methylmalonyl-CoA mutase: scpA_1 (VO54_00453), mutB (VO54_02791).
  Acetoacetyl-CoA => Acetyl-CoA. 2 Acetyl-CoA <=> CoA + Acetoacetyl-CoA (R00238, EC 2.3.1.9). Catalysed by acetyl-CoA C-acetyltransferase: thlA (VO54_00440), fadI (VO54_01749), VO54_01752.
  10-Formyltetrahydrofolate => 5,10-Methenyltetrahydrofolate. 5,10-Methenyltetrahydrofolate + H2O <=> 10-Formyltetrahydrofolate + H+ (R01655, EC 3.5.4.9). Catalysed by methylenetetrahydrofolate dehydrogenase (NADP+) / methenyltetrahydrofolate cyclohydrolase: folD (VO54_02806).
  5,10-Methenyltetrahydrofolate => 5,10-Methylenetetrahydrofolate. 5,10-Methylenetetrahydrofolate + NADP+ <=> 5,10-Methenyltetrahydrofolate + NADPH (R01220, EC 1.5.1.5). Catalysed by methylenetetrahydrofolate dehydrogenase (NADP+) / methenyltetrahydrofolate cyclohydrolase: folD.
  5,10-Methylenetetrahydrofolate => 5-Methyltetrahydrofolate. 5-Methyltetrahydrofolate + NAD+ <=> 5,10-Methylenetetrahydrofolate + NADH + H+ (R07168, EC 1.5.1.54). Catalysed by methylenetetrahydrofolate reductase (NADH): metF (VO54_03048).
  Acetate => Acetyl-CoA. ATP + Acetate + CoA <=> AMP + Diphosphate + Acetyl-CoA (R00235, EC 6.2.1.1). Catalysed by acetyl-CoA synthetase: acsA_1 (VO54_00649).
